Riboflavin metabolism in Aeromicrobium phoceense
Subsystem of 2754045.3 (emmamglass/ProbioticsAndWomensHealth), a genome-scale metabolic model of Aeromicrobium phoceense. It holds 12 reactions and 13 genes.
The model file names no subsystems; reactions are grouped by the subsystem or pathway that their identifiers have in BiGG, VMH, KEGG or MetaCyc, so a group may be only a fragment of its pathway.
The model names genes by KEGG entries, such as mint:C7M51_00497. These are probably homologs, not this organism's own genes.

reaction | equation | compartment | EC | gene rule | PMID
rxn31834_c: 5-amino-6-(5-phosphoribitylamino)uracil phosphatase | 5-Amino-6--5-phosphoribitylaminouracil + H2O → 4--1-D-Ribitylamino-5-aminouracil + Phosphate | cytosol | 3.1.3.-, 3.1.3.104 | mint:C7M51_00497 or tes:BW730_15985 or erm:EYR00_04730 | -
rxn32021_c: 5-amino-6-(D-ribitylamino)uracil butanedionetransferase | 4--1-D-Ribitylamino-5-aminouracil + 3-4-dihydroxy-2-butanone4-phosphate → 2 H2O + Phosphate + H+ + 6-7-Dimethyl-8--1-D-ribityllumazine | cytosol | 2.5.1.78 | aer:AERYTH_08395 | -
rxn32591_c: 6,7-Dimethyl-8-(1-D-ribityl)lumazine:6,7-dimethyl-8-(1-D-ribityl) | 2 6-7-Dimethyl-8--1-D-ribityllumazine + H+ → Riboflavin + 4--1-D-Ribitylamino-5-aminouracil | cytosol | 2.5.1.9 | aef:GEV26_10065 | -
rxn32424_c: ATP:riboflavin 5'-phosphotransferase | ATP + Riboflavin ⇌ ADP + FMN | cytosol | 2.7.1.26 | sbr:SY1_23010 or aeb:C6I20_08470 | -
rxn38689_c: Fmn Hydrolase | FMN + H2O → Riboflavin + Phosphate + H+ | cytosol | 3.1.3.-, 3.1.3.102, 3.1.3.2 | mint:C7M51_00497 or erm:EYR00_04730 | -
rxn33129_c: ATP:FMN adenylyltransferase | ATP + FMN → PPi + FAD | cytosol | 2.7.7.2 | sbr:SY1_23010 or aeb:C6I20_08470 | -
rxn33143_c: 5-Amino-6-(5-Phosphoribitylamino)Uracil:Nadp+ 1'-Oxidoreductase | NADP + 5-Amino-6--5-phosphoribitylaminouracil ⇌ 5-Amino-6--5-phosphoribosylaminouracil + NADPH + H+ | cytosol | 1.1.1.193 | sco:SCO6058 or aez:C3E78_10145 or goq:ACH46_09915 | -
rxn32287_c: GTP 7,8-8,9-dihydrolase (diphosphate-forming) | 3 H2O + GTP → 2,5-Diamino-6-(5'-phosphoribosylamino)-4-pyrimidineone + PPi + Formate + 3 H+ | cytosol | 3.5.4.25 | arn:CGK93_10245 or aef:GEV26_10060 | -
rxn32932_c: 2,5-Diamino-6-hydroxy-4-(5-phosphoribosylamino)-pyrimidine 2-aminohydrolase | H2O + H+ + 2,5-Diamino-6-(5'-phosphoribosylamino)-4-pyrimidineone → NH3 + 5-Amino-6--5-phosphoribosylaminouracil | cytosol | 3.5.4.26 | aez:C3E78_10145 or goq:ACH46_09915 | -
rxn10504_c: 2,5-Diamino-6-(5-Phospho-D-Ribitylamino)Pyrimidin-4(3H)-One:Nad+ 1'-Oxidoreductase | NADH + H+ + 2,5-Diamino-6-(5'-phosphoribosylamino)-4-pyrimidineone ⇌ 2,5-diamino-6-ribitylamino-4(3H)-pyrimidinone 5'-phosphate + NAD | cytosol | 1.1.1.302 | roa:Pd630_LPD04178 | -
rxn10505_c: 2,5-Diamino-6-(5-Phospho-D-Ribitylamino)Pyrimidin-4(3H)-One:Nadp+ 1'-Oxidoreductase | NADPH + H+ + 2,5-Diamino-6-(5'-phosphoribosylamino)-4-pyrimidineone ⇌ NADP + 2,5-diamino-6-ribitylamino-4(3H)-pyrimidinone 5'-phosphate | cytosol | 1.1.1.302 | roa:Pd630_LPD04178 | -
rxn32814_c: 3,4-Dihydroxy-2-butanone 4-phosphate synthase | D-Ribulose5-phosphate → 3-4-dihydroxy-2-butanone4-phosphate + Formate + H+ | cytosol | 4.1.99.12 | aef:GEV26_10060 | -